D-serine degradation

Organism: Ananas comosus
Source: PineappleCyc enzyme list, placed on PMN pathways by enzyme name (computationally predicted pathway/genome database)

Identifier: PWY0-1535
Pathway class: D-Amino Acid Degradation
Part of: D-serine metabolism
Linked pathways: D-serine -> serine racemization
Evidence in the reference record: experimental

Steps:
1. D-serine => 2-aminoprop-2-enoate + H2O (RXN-15581)
   enzyme: D-serine ammonia-lyase (pyruvate-forming), encoded by Aco019609
2. 2-aminoprop-2-enoate => 2-iminopropanoate (RXN-15124; spontaneous)
3. 2-iminopropanoate + H2O => pyruvate + ammonium (EC 3.5.99.10; RXN-15127; spontaneous)
   enzyme: 2-iminopropanoate deaminase, encoded by Aco010503, Aco010500

Genes (3): Aco019609, Aco010503, Aco010500
